Organism: Aspergillus sclerotiicarbonarius CBS 121057. Proteins placed by automatic annotation (unreviewed entries).

Sub-pathway: 3,4-dihydroxybenzoate from 3-dehydroquinate
Step 1 of 2: 3-dehydroquinate dehydratase (EC 4.2.1.10). Genes: qutE (BO78DRAFT_395452, A0A319EEF6)
  3-dehydroquinate = 3-dehydroshikimate + H2O [RHEA:21096]

Pathway: 3,4-dihydroxybenzoate biosynthesis (aromatic compound metabolism) in Aspergillus sclerotiicarbonarius CBS 121057.
